beta-Lactam resistance - Mycolicibacterium smegmatis MC2 155
KEGG pathway msm01501
Organism: Mycolicibacterium smegmatis MC2 155 (Prokaryotes > Bacteria > Actinomycetota > Mycolicibacterium)
Derived from the reference map by orthology, which does not show that the pathway is active here.
Class: Human Diseases > Drug resistance: antimicrobial

Genes:
- MSMEG_0361
- MSMEG_2658
- MSMEG_3630
- MSMEG_3631
- MSMEG_3978
- MSMEG_4233
- MSMEG_6194
